# RNA processing > pre-mRNA splicing > spliceosome-associated non-snRNP MOS4-associated complex (MAC) > associated components > component Prp17

Organism: Oryza sativa Kitaake
Source: MapMan bin assignment (PLAZA 5.0)

Genes assigned to this bin (1):
- OsKitaake03g207000

Identifier: 16.2.5.2.11
Parent bin: RNA processing > pre-mRNA splicing > spliceosome-associated non-snRNP MOS4-associated complex (MAC) > associated components
